Organism: Melipona quadrifasciata. Proteins placed by automatic annotation (unreviewed entries).

Other members. Genes: WN51_08674 (A0A0M9A7N4)

Pathway: phosphatidylcholine biosynthesis (phospholipid metabolism) in Melipona quadrifasciata.
